Penicillin and cephalosporin biosynthesis - Agromyces protaetiae
KEGG pathway agf00311
Organism: Agromyces protaetiae (Prokaryotes > Bacteria > Actinomycetota > Agromyces)
Genes are placed on KEGG's reference pathway by orthology. The organism may not use every step.
Only part of this genome's gene assignments is listed here.
Class: Metabolism > Biosynthesis of other secondary metabolites

Penicillins (Penams) and cephalosporins (cephems) are beta-lactam antibiotics containing 6-aminopenicillanate (6-APA) and 7-aminocephalosporanate (7-ACA) nuclei, respectively. 6-APA and 7-ACA are key intermediates for a variety of semisynthetic penicillin and cephalosporin derivatives. Penicillins are produced only by fungi, while cephalosporins (including cephamycins) are produced by fungi and bacteria. Both antibiotics are synthesized from L-2-aminoadipate, L-cysteine and L-valine through a common pathway. It starts with the condensation of these three amino acids by the non-ribosomal peptide synthetase to form the tripeptide delta-(L-2-aminoadipyl)-L-cysteinyl-D-valine (ACV). The linear ACV tripeptide is then converted to bicyclic isopenicillin N by isopenicillin N synthase, in which the beta-lactam ring is formed. Isopenicillin N is the branch point of penicillin and cephalosporin pathways.

## Reactions
Cephalosporin C => Deacetylcephalosporin C. Cephalosporin C + H2O <=> Deacetylcephalosporin C + Acetate (R03062, EC 3.1.1.41). Catalysed by cephalosporin-C deacetylase: ET445_02090, ET445_03395.
Penicillin => 6-Aminopenicillanate. Penicillin + H2O <=> Carboxylate + 6-Aminopenicillanate (R02170, EC 3.5.1.11). Catalysed by penicillin G amidase: ET445_09695.
Penicillin => Penicilloic acid. Penicillin + H2O <=> Penicilloic acid (R06363, EC 3.5.2.6). Catalysed by beta-lactamase class A: ET445_03115, ET445_09275.
